Cell cycle organisation > mitosis and meiosis > chromosome segregation > prospindle assembly factor (TPX2)
Allium sativum, MapMan bin assignment (PLAZA 5.0)

Identifier: 13.3.2.1
Parent bin: Cell cycle organisation > mitosis and meiosis > chromosome segregation

Genes assigned to this bin (4):
Asa5G00280, Asa0G01705, Asa6G02482, Asa4G02038
